MERGEMODELS (hanpo-GEM): Mitophagy - yeast
Organism: Ogataea polymorpha
16 reactions and 1 gene.

reaction | equation | compartment | EC | gene rule | PMID
PI 4-P 5-kinase (1-16:0, 2-16:1), nucleus | ATP + 1-phosphatidyl-1D-myo-inositol 4-phosphate (1-16:0, 2-16:1) → ADP + H+ + 1-phosphatidyl-1D-myo-inositol 4,5-bisphosphate (1-16:0, 2-16:1) | nucleus | 2.7.1.68 | Hanpo2_45305 | -
PI 4-P 5-kinase (1-16:1, 2-16:1), nucleus | ATP + 1-phosphatidyl-1D-myo-inositol 4-phosphate (1-16:1, 2-16:1) → ADP + H+ + 1-phosphatidyl-1D-myo-inositol 4,5-bisphosphate (1-16:1, 2-16:1) | nucleus | 2.7.1.68 | Hanpo2_45305 | -
PI 4-P 5-kinase (1-18:0, 2-16:1), nucleus | ATP + 1-phosphatidyl-1D-myo-inositol 4-phosphate (1-18:0, 2-16:1) → ADP + H+ + 1-phosphatidyl-1D-myo-inositol 4,5-bisphosphate (1-18:0, 2-16:1) | nucleus | 2.7.1.68 | Hanpo2_45305 | -
PI 4-P 5-kinase (1-18:1, 2-16:1), nucleus | ATP + 1-phosphatidyl-1D-myo-inositol 4-phosphate (1-18:1, 2-16:1) → ADP + H+ + 1-phosphatidyl-1D-myo-inositol 4,5-bisphosphate (1-18:1, 2-16:1) | nucleus | 2.7.1.68 | Hanpo2_45305 | -
PI 4-P 5-kinase (1-16:0, 2-18:1), nucleus | ATP + 1-phosphatidyl-1D-myo-inositol 4-phosphate (1-16:0, 2-18:1) → ADP + H+ + 1-phosphatidyl-1D-myo-inositol 4,5-bisphosphate (1-16:0, 2-18:1) | nucleus | 2.7.1.68 | Hanpo2_45305 | -
PI 4-P 5-kinase (1-16:1, 2-18:1), nucleus | ATP + 1-phosphatidyl-1D-myo-inositol 4-phosphate (1-16:1, 2-18:1) → ADP + H+ + 1-phosphatidyl-1D-myo-inositol 4,5-bisphosphate (1-16:1, 2-18:1) | nucleus | 2.7.1.68 | Hanpo2_45305 | -
PI 4-P 5-kinase (1-18:0, 2-18:1), nucleus | ATP + 1-phosphatidyl-1D-myo-inositol 4-phosphate (1-18:0, 2-18:1) → ADP + H+ + 1-phosphatidyl-1D-myo-inositol 4,5-bisphosphate (1-18:0, 2-18:1) | nucleus | 2.7.1.68 | Hanpo2_45305 | -
PI 4-P 5-kinase (1-18:1, 2-18:1), nucleus | ATP + 1-phosphatidyl-1D-myo-inositol 4-phosphate (1-18:1, 2-18:1) → ADP + H+ + 1-phosphatidyl-1D-myo-inositol 4,5-bisphosphate (1-18:1, 2-18:1) | nucleus | 2.7.1.68 | Hanpo2_45305 | -
PI 4-P 5-kinase (1-16:0, 2-16:1), cell envelope | ATP + 1-phosphatidyl-1D-myo-inositol 4-phosphate (1-16:0, 2-16:1) → H+ + ADP + 1-phosphatidyl-1D-myo-inositol 4,5-bisphosphate (1-16:0, 2-16:1) | cell envelope | 2.7.1.68 | Hanpo2_45305 | -
PI 4-P 5-kinase (1-16:1, 2-16:1), cell envelope | ATP + 1-phosphatidyl-1D-myo-inositol 4-phosphate (1-16:1, 2-16:1) → H+ + ADP + 1-phosphatidyl-1D-myo-inositol 4,5-bisphosphate (1-16:1, 2-16:1) | cell envelope | 2.7.1.68 | Hanpo2_45305 | -
PI 4-P 5-kinase (1-18:0, 2-16:1), cell envelope | ATP + 1-phosphatidyl-1D-myo-inositol 4-phosphate (1-18:0, 2-16:1) → H+ + ADP + 1-phosphatidyl-1D-myo-inositol 4,5-bisphosphate (1-18:0, 2-16:1) | cell envelope | 2.7.1.68 | Hanpo2_45305 | -
PI 4-P 5-kinase (1-18:1, 2-16:1), cell envelope | ATP + 1-phosphatidyl-1D-myo-inositol 4-phosphate (1-18:1, 2-16:1) → H+ + ADP + 1-phosphatidyl-1D-myo-inositol 4,5-bisphosphate (1-18:1, 2-16:1) | cell envelope | 2.7.1.68 | Hanpo2_45305 | -
PI 4-P 5-kinase (1-16:0, 2-18:1), cell envelope | ATP + 1-phosphatidyl-1D-myo-inositol 4-phosphate (1-16:0, 2-18:1) → H+ + ADP + 1-phosphatidyl-1D-myo-inositol 4,5-bisphosphate (1-16:0, 2-18:1) | cell envelope | 2.7.1.68 | Hanpo2_45305 | -
PI 4-P 5-kinase (1-16:1, 2-18:1), cell envelope | ATP + 1-phosphatidyl-1D-myo-inositol 4-phosphate (1-16:1, 2-18:1) → H+ + ADP + 1-phosphatidyl-1D-myo-inositol 4,5-bisphosphate (1-16:1, 2-18:1) | cell envelope | 2.7.1.68 | Hanpo2_45305 | -
PI 4-P 5-kinase (1-18:0, 2-18:1), cell envelope | ATP + 1-phosphatidyl-1D-myo-inositol 4-phosphate (1-18:0, 2-18:1) → H+ + ADP + 1-phosphatidyl-1D-myo-inositol 4,5-bisphosphate (1-18:0, 2-18:1) | cell envelope | 2.7.1.68 | Hanpo2_45305 | -
PI 4-P 5-kinase (1-18:1, 2-18:1), cell envelope | ATP + 1-phosphatidyl-1D-myo-inositol 4-phosphate (1-18:1, 2-18:1) → H+ + ADP + 1-phosphatidyl-1D-myo-inositol 4,5-bisphosphate (1-18:1, 2-18:1) | cell envelope | 2.7.1.68 | Hanpo2_45305 | -